Organism: Glycocaulis alkaliphilus 6B-8, genome GCF_004000605.1 (Alphaproteobacteria); 5 of 37 orthologous groups of one pathway present.

- MltE, Lytic murein transglycosylase or regulatory protein (may contain LysM/invasin domain), includes type III secretion system proteins IagB/IpgF/YsaH (COG0741): X907_RS07630 (WP_112062388.1, 227 aa), X907_RS08415 (WP_127567020.1, 717 aa)
- SctG, Type III secretion system pilotin YscW/InvH/MxiM, SctG/YbaY family (COG3126): X907_RS02990 (WP_170175438.1, 225 aa), X907_RS08005 (WP_170175504.1, 459 aa)
- SctL, Flagellar biosynthesis/Type III secretion system stator protein FliH/YscL/OrgB/HrpE, SctL family (COG1317): X907_RS11840 (WP_127568262.1, 227 aa)
- SctN, Flagellar biosynthesis/Type III secretion system ATPase FliI/YscN/InvC/EscN, SctN family (COG1157): X907_RS11895 (WP_127568281.1, 439 aa)
- SctQ, Flagellar biosynthesis/Type III secretion system protein FliN/YscQ/SpaO/HrcQ, SctQ family (COG1886): X907_RS06300 (WP_127566322.1, 81 aa), X907_RS11845 (WP_127568264.1, 123 aa)
Not found in this genome: FlgN (COG3418), LcrH (COG6021), LcrQ (COG6030), SctA (COG6009), SctB (COG6010), SctD (COG6011), SctE (COG5613), SctF (COG6012), SctI (COG6013), SctJ (COG4669), SctK (COG6014), SctO (COG6015), SctP (COG6016), SctR (COG4790), SctS (COG4794), SctT (COG4791), SctU (COG4792), SctV (COG4789), SctW (COG6017), SycN (COG6023), TyeA (COG6024), YlqH (COG2257), YopE (COG6025), YopH (COG5599), YopM (COG4886), YopP (COG6026), YopR (COG6028), YopT (COG6029), YscB (COG6020), YscE (COG6019), YscG (COG6018), YscX (COG6022)

Pathway or system: Type III secretion system.
